Organism: Miscanthus sinensis
Source: MapMan bin assignment (PLAZA 5.0)

Genes assigned to this bin (2):
- Misin16G262200
- Misin17G268000

MapMan bin: Protein biosynthesis > ribosome biogenesis > large ribosomal subunit (LSU) > LSU processome > pre-60S ribosomal subunit nuclear assembly > assembly factor (NLE)
Identifier: 17.1.2.2.1.12
Parent bin: Protein biosynthesis > ribosome biogenesis > large ribosomal subunit (LSU) > LSU processome > pre-60S ribosomal subunit nuclear assembly
